Organism: Agromyces intestinalis. Proteins placed by automatic annotation (unreviewed entries).

Sub-pathway: iminoaspartate from L-aspartate (oxidase route)
Step 1 of 1: L-aspartate oxidase (EC 1.4.3.16). Genes: nadB (FLP10_14615, A0A5C1YH26)
  L-aspartate + O2 = iminosuccinate + H2O2 [RHEA:25876]

Sub-pathway: nicotinate D-ribonucleotide from nicotinate
Step 1 of 1: nicotinate phosphoribosyltransferase (EC 6.3.4.21). Genes: FLP10_15205 (A0A5C1YKM4)
  5-phospho-alpha-D-ribose 1-diphosphate + nicotinate + ATP + H2O = nicotinate beta-D-ribonucleotide + ADP + phosphate + diphosphate [RHEA:36163]

Sub-pathway: quinolinate from L-kynurenine
Step 2 of 3: kynureninase (EC 3.7.1.3). Genes: FLP10_10470 (A0A5C1YGY0)
  3-hydroxy-L-kynurenine + H2O = 3-hydroxyanthranilate + L-alanine + H(+) [RHEA:25143]
  L-kynurenine + H2O = anthranilate + L-alanine + H(+) [RHEA:16813]

Sub-pathway: quinolinate from iminoaspartate
Step 1 of 1: quinolinate synthase (EC 2.5.1.72). Genes: nadA (FLP10_14620, A0A5C1YKB7)
  iminosuccinate + dihydroxyacetone phosphate = quinolinate + phosphate + 2 H2O + H(+) [RHEA:25888]

Sub-pathway: nicotinate D-ribonucleotide from quinolinate
Step 1 of 1: nicotinate-nucleotide diphosphorylase (carboxylating) (EC 2.4.2.19). Genes: FLP10_14610 (A0A5C1YJ25)
  nicotinate beta-D-ribonucleotide + CO2 + diphosphate = quinolinate + 5-phospho-alpha-D-ribose 1-diphosphate + 2 H(+) [RHEA:12733]

Sub-pathway: deamido-NAD(+) from nicotinate D-ribonucleotide
Step 1 of 1: nicotinate-nucleotide adenylyltransferase (EC 2.7.7.18). Genes: nadD (FLP10_17140, A0A5C1YJ04)
  nicotinate beta-D-ribonucleotide + ATP + H(+) = deamido-NAD(+) + diphosphate [RHEA:22860]

Sub-pathway: NAD(+) from deamido-NAD(+) (ammonia route)
Step 1 of 1: NAD(+) synthase (EC 6.3.1.5). Genes: nadE (FLP10_16170, A0A5C1YII2)
  deamido-NAD(+) + NH4(+) + ATP = AMP + diphosphate + NAD(+) + H(+) [RHEA:21188]

Pathway: NAD(+) biosynthesis (cofactor biosynthesis) in Agromyces intestinalis.
